Phosphatidylethanolamine biosynthesis in Candidozyma pseudohaemuli

Class: Phospholipid metabolism. Proteins placed by automatic annotation (unreviewed entries).

Sub-pathway: phosphatidylethanolamine from CDP-diacylglycerol
Step 1 of 2: CDP-diacylglycerol--serine O-phosphatidyltransferase (EC 2.7.8.8). Genes: C7M61_001893 (A0A2P7YTJ0)
  a CDP-1,2-diacyl-sn-glycerol + L-serine = a 1,2-diacyl-sn-glycero-3-phospho-L-serine + CMP + H(+) [RHEA:16913]
Step 2 of 2: phosphatidylserine decarboxylase (EC 4.1.1.65). Genes: PSD2 (C7M61_002909, A0A2P7YQV2), PSD1 (C7M61_000343, A0A2P7YXK0)
  a 1,2-diacyl-sn-glycero-3-phospho-L-serine + H(+) = a 1,2-diacyl-sn-glycero-3-phosphoethanolamine + CO2 [RHEA:20828]

Not placed at a step:
Other members. Genes: C7M61_000680 (A0A2P7YYH6)
